Fatty acid biosynthesis in Mycobacterium haemophilum

Class: Lipid metabolism. Proteins placed by automatic annotation (unreviewed entries).

Other members. Genes: ABH38_09835 (A0A0I9TWD5), ABH38_07585 (A0A0I9UDY2), acpP (ABH38_12315, A0A0I9UH96), ABH38_09850 (A0A0I9Y085)
